MapMan bin: Protein homeostasis > ubiquitin-proteasome system > ubiquitin-fold protein conjugation > SUMO conjugation (sumoylation) > SUMO E3 ligase activities > E3 ligase (HPY2/NSE2)
Species: Davidia involucrata
Database: MapMan bin assignment (PLAZA 5.0)
Identifier: 19.2.2.2.4.2
Parent bin: Protein homeostasis > ubiquitin-proteasome system > ubiquitin-fold protein conjugation > SUMO conjugation (sumoylation) > SUMO E3 ligase activities

Genes assigned to this bin (1):
- Dinv14944
